Glycogen biosynthesis in Mycolicibacterium sphagni

Class: Glycan biosynthesis. Proteins placed by automatic annotation (unreviewed entries).

Member: glucose-1-phosphate adenylyltransferase (EC 2.7.7.27). Genes: glgC (CG716_08635, A0A255DL81)
  alpha-D-glucose 1-phosphate + ATP + H(+) = ADP-alpha-D-glucose + diphosphate [RHEA:12120]
Member: maltokinase (EC 2.7.1.175). Genes: CG716_14180 (A0A255DHP5)
  D-maltose + ATP = alpha-maltose 1-phosphate + ADP + H(+) [RHEA:31915]
Other members. Genes: glgB (CG716_20900, A0A255DB27)
